Intestinal immune network for IgA production - Empidonax traillii (willow flycatcher)
KEGG pathway etl04672
Organism: Empidonax traillii (willow flycatcher) (Eukaryotes > Animals > Birds > Passeriformes)
Derived from the reference map by orthology, which does not show that the pathway is active here.
Class: Organismal Systems > Immune system

[Interactions and regulation (reference wiring, genes placed by orthology)]
  CD80/CD86 activates CD28 by binding.
  TNFSF13B activates TNFRSF13B, 114058248 [TNFRSF17] and 114058057 [TNFRSF13C] by binding.
  MADCAM1 binds ITGA4.
  CXCL12 binds CXCR4.
  CCL28 binds CCR10.
  CD40LG activates CD40 by binding.
  ICOSLG activates 114055686 [ICOS] by binding.

[Genes]
  CD40 (114063004): tumor necrosis factor receptor superfamily member 5 [K03160]
  CD40LG (114065822): tumor necrosis factor ligand superfamily member 5 [K03161]
  CCR9 (114064229): C-C chemokine receptor type 9 [K04184]
  CCR10 (114063616): C-C chemokine receptor type 10 [K04185]
  CXCR4 (114057696): C-X-C chemokine receptor type 4 [K04189]
  MAP3K14 (114068663): mitogen-activated protein kinase kinase kinase 14 [K04466; EC 2.7.11.25]
  TNFRSF13B (114065991): tumor necrosis factor receptor superfamily member 13B [K05150]
  114058057: tumor necrosis factor receptor superfamily member 13C [K05151]
  114058248: tumor necrosis factor receptor superfamily member 17-like [K05153]
  IL6 (114063967): interleukin 6 [K05405]
  CD80 (114059602): CD80 antigen [K05412]
  CD86 (114058190): CD86 antigen [K05413]
  IL4 (114070738): interleukin 4 [K05430]
  IL15 (114058399): interleukin 15 [K05433]
  IL10 (114063133): interleukin 10 [K05443]
  TNFSF13B (114061197): tumor necrosis factor ligand superfamily member 13B [K05476]
  CCL28 (114056043): C-C motif chemokine 28 [K05513]
  CD28 (114055758): CD28 antigen [K06470]
  ITGA4 (114055780): integrin alpha-4 [K06483]
  ICOSLG (114055481): inducible T-cell co-stimulator ligand [K06710]
  114055686: inducible T-cell co-stimulator [K06713]
  114071642: class II histocompatibility antigen, B-L beta chain-like [K06752]
  114072272: LOW QUALITY PROTEIN: HLA class II histocompatibility antigen, DRB1-4 beta chain-like [K06752]
  114073674: class II histocompatibility antigen, B-L beta chain-like [K06752]
  114073678: H-2 class II histocompatibility antigen, I-E beta chain-like [K06752]
  MADCAM1 (114066356): mucosal vascular addressin cell adhesion molecule 1 [K06779]
  114056381: LOW QUALITY PROTEIN: Ig heavy chain Mem5-like [K06856]
  114073587: immunoglobulin gamma-1 heavy chain-like [K06856]
  CXCL12 (114055885): stromal cell-derived factor 1 [K10031]
  AICDA (114069347): activation-induced cytidine deaminase [K10989; EC 3.5.4.38]
